# Glycolysis / Gluconeogenesis - Brachyspira hampsonii
KEGG pathway bhp00010
Organism: Brachyspira hampsonii (Prokaryotes > Bacteria > Spirochaetota > Brachyspira)
Derived from the reference map by orthology, which does not show that the pathway is active here.
Class: Metabolism > Carbohydrate metabolism

[Glycolysis (Embden-Meyerhof pathway), glucose => pyruvate (module M00001, complete in this genome)]
Step 1: alpha-D-Glucose => alpha-D-Glucose 6-phosphate. ATP + alpha-D-Glucose <=> ADP + alpha-D-Glucose 6-phosphate (R01786, EC 2.7.1.2). Catalysed by glucokinase: BHAMNSH16_00840.
Step 2: alpha-D-Glucose 6-phosphate <=> D-Fructose 6-phosphate (R13199, EC 5.3.1.9). Catalysed by glucose-6-phosphate isomerase: BHAMNSH16_03710.
Step 3: D-Fructose 6-phosphate => D-Fructose 1,6-bisphosphate. ATP + D-Fructose 6-phosphate <=> ADP + D-Fructose 1,6-bisphosphate (R00756, EC 2.7.1.11). Catalysed by 6-phosphofructokinase 1: BHAMNSH16_10640.
Step 4: D-Fructose 1,6-bisphosphate <=> Glycerone phosphate + D-Glyceraldehyde 3-phosphate (R01068, EC 4.1.2.13). Catalysed by fructose-bisphosphate aldolase, class II: BHAMNSH16_13040.
Step 5: Glycerone phosphate <=> D-Glyceraldehyde 3-phosphate. D-Glyceraldehyde 3-phosphate <=> Glycerone phosphate (R01015, EC 5.3.1.1). Catalysed by triosephosphate isomerase (TIM): BHAMNSH16_10245.
Step 6: D-Glyceraldehyde 3-phosphate <=> 3-Phospho-D-glyceroyl phosphate. D-Glyceraldehyde 3-phosphate + Orthophosphate + NAD+ <=> 3-Phospho-D-glyceroyl phosphate + NADH + H+ (R01061, EC 1.2.1.12). Catalysed by glyceraldehyde 3-phosphate dehydrogenase (phosphorylating): BHAMNSH16_06915.
Step 7: 3-Phospho-D-glyceroyl phosphate <=> 3-Phospho-D-glycerate. ATP + 3-Phospho-D-glycerate <=> ADP + 3-Phospho-D-glyceroyl phosphate (R01512, EC 2.7.2.3). Catalysed by phosphoglycerate kinase: BHAMNSH16_06920.
Step 8: 3-Phospho-D-glycerate <=> 2-Phospho-D-glycerate. 2-Phospho-D-glycerate <=> 3-Phospho-D-glycerate (R01518, EC 5.4.2.11). Catalysed by 2,3-bisphosphoglycerate-dependent phosphoglycerate mutase: gpmA (BHAMNSH16_07700).
Step 9: 2-Phospho-D-glycerate <=> Phosphoenolpyruvate. 2-Phospho-D-glycerate <=> Phosphoenolpyruvate + H2O (R00658, EC 4.2.1.11). Catalysed by enolase 1/2/3: BHAMNSH16_07730.
Step 10: Phosphoenolpyruvate => Pyruvate. ATP + Pyruvate <=> ADP + Phosphoenolpyruvate (R00200, EC 2.7.1.40). Catalysed by pyruvate kinase: BHAMNSH16_12190.

[Gluconeogenesis, oxaloacetate => fructose-6P (module M00003, complete in this genome)]
Step 1: Oxaloacetate => Phosphoenolpyruvate. GTP + Oxaloacetate <=> GDP + Phosphoenolpyruvate + CO2 (R00431, EC 4.1.1.32). Catalysed by phosphoenolpyruvate carboxykinase (GTP): BHAMNSH16_03540. Alternatively: ITP + Oxaloacetate <=> IDP + Phosphoenolpyruvate + CO2 (R00726, EC 4.1.1.32). Catalysed by phosphoenolpyruvate carboxykinase (GTP): BHAMNSH16_03540.
Step 2: Phosphoenolpyruvate <=> 2-Phospho-D-glycerate. Reaction R00658 (BHAMNSH16_07730), as in step 9 of module M00001.
Step 3: 2-Phospho-D-glycerate <=> 3-Phospho-D-glycerate. Reaction R01518 (gpmA), as in step 8 of module M00001.
Step 4: 3-Phospho-D-glycerate <=> 3-Phospho-D-glyceroyl phosphate. Reaction R01512 (BHAMNSH16_06920), as in step 7 of module M00001.
Step 5: 3-Phospho-D-glyceroyl phosphate <=> D-Glyceraldehyde 3-phosphate. Reaction R01061 (BHAMNSH16_06915), as in step 6 of module M00001.
Step 6: D-Glyceraldehyde 3-phosphate <=> Glycerone phosphate. Reaction R01015 (BHAMNSH16_10245), as in step 5 of module M00001.
Step 7: Glycerone phosphate + D-Glyceraldehyde 3-phosphate <=> D-Fructose 1,6-bisphosphate. Reaction R01068 (BHAMNSH16_13040), as in step 4 of module M00001.
Step 8: D-Fructose 1,6-bisphosphate => D-Fructose 6-phosphate. D-Fructose 1,6-bisphosphate + H2O <=> D-Fructose 6-phosphate + Orthophosphate (R00762, EC 3.1.3.11). Catalysed by fructose-1,6-bisphosphatase III: BHAMNSH16_06755.

[Further reactions]
  Pyruvate <=> Acetyl-CoA. 2 Reduced ferredoxin + Acetyl-CoA + CO2 + 2 H+ <=> 2 Oxidized ferredoxin + Pyruvate + CoA (R01196, EC 1.2.7.1, 1.2.7.11). Catalysed by pyruvate ferredoxin oxidoreductase alpha subunit: BHAMNSH16_08435; pyruvate ferredoxin oxidoreductase gamma subunit: BHAMNSH16_08440; 2-oxoglutarate/2-oxoacid ferredoxin oxidoreductase subunit alpha: BHAMNSH16_08375; 2-oxoglutarate/2-oxoacid ferredoxin oxidoreductase subunit beta: BHAMNSH16_08370.
  alpha-D-Glucose <=> beta-D-Glucose (R01602, EC 5.1.3.3). Catalysed by aldose 1-epimerase: BHAMNSH16_01185, BHAMNSH16_04845.
  beta-D-Glucose => beta-D-Glucose 6-phosphate. ATP + beta-D-Glucose <=> ADP + beta-D-Glucose 6-phosphate (R01600, EC 2.7.1.2). Catalysed by glucokinase: BHAMNSH16_00840.
  alpha-D-Glucose 6-phosphate <=> beta-D-Glucose 6-phosphate (R02739, EC 5.3.1.9). Catalysed by glucose-6-phosphate isomerase: BHAMNSH16_03710.
  alpha-D-Glucose 6-phosphate <=> beta-D-Fructose 6-phosphate (R02740, EC 5.3.1.9). Catalysed by glucose-6-phosphate isomerase: BHAMNSH16_03710.
  Pyruvate <=> Phosphoenolpyruvate. ATP + Pyruvate + Orthophosphate <=> AMP + Phosphoenolpyruvate + Diphosphate (R00206, EC 2.7.9.1). Catalysed by pyruvate, orthophosphate dikinase: BHAMNSH16_10555.
  Acetaldehyde <=> Acetate. Acetaldehyde + NAD+ + H2O <=> Acetate + NADH + H+ (R00710, EC 1.2.1.3). Catalysed by aldehyde dehydrogenase (NAD+): BHAMNSH16_00475.
  (S)-Lactate <=> Pyruvate. (S)-Lactate + NAD+ <=> Pyruvate + NADH + H+ (R00703, EC 1.1.1.27). Catalysed by L-lactate dehydrogenase: BHAMNSH16_07000.
  Ethanol <=> Acetaldehyde. Ethanol + NADP+ <=> Acetaldehyde + NADPH + H+ (R00746, EC 1.1.1.2). Catalysed by alcohol dehydrogenase (NADP+): BHAMNSH16_04830, BHAMNSH16_06325.
  D-Glucose 1-phosphate <=> alpha-D-Glucose 6-phosphate (R00959, EC 5.4.2.2). Catalysed by phosphoglucomutase: BHAMNSH16_04685.
  D-Glucose => alpha-D-Glucose 6-phosphate. Protein N(pi)-phospho-L-histidine + D-Glucose <=> Protein histidine + alpha-D-Glucose 6-phosphate (R02738, EC 2.7.1.199). Catalysed by sugar PTS system EIIA component: BHAMNSH16_01150; glucose PTS system EIICBA or EIICB component: BHAMNSH16_05080.
  Salicin => Salicin 6-phosphate. Protein N(pi)-phospho-L-histidine + Salicin <=> Protein histidine + Salicin 6-phosphate (R04394, EC 2.7.1.-). Catalysed by sugar PTS system EIIA component: BHAMNSH16_01150.
  Salicin 6-phosphate => beta-D-Glucose 6-phosphate. Salicin 6-phosphate + H2O <=> Salicyl alcohol + beta-D-Glucose 6-phosphate (R05134, EC 3.2.1.86). Catalysed by 6-phospho-beta-glucosidase: BHAMNSH16_07690.
  Arbutin => Arbutin 6-phosphate. Protein N(pi)-phospho-L-histidine + Arbutin <=> Protein histidine + Arbutin 6-phosphate (R05132, EC 2.7.1.-). Catalysed by sugar PTS system EIIA component: BHAMNSH16_01150.
  Arbutin 6-phosphate => beta-D-Glucose 6-phosphate. Arbutin 6-phosphate + H2O <=> Hydroquinone + beta-D-Glucose 6-phosphate (R05133, EC 3.2.1.86). Catalysed by 6-phospho-beta-glucosidase: BHAMNSH16_07690.

[Modules complete in this genome]
  Glycolysis, core module involving three-carbon compounds (M00002)
  Gluconeogenesis, oxaloacetate => fructose-6P (M00003)
  Glycolysis (Embden-Meyerhof pathway), glucose => pyruvate (M00001)
